Organism: Rattus norvegicus (translated from human by orthology)

Regulation collected from pathway and interaction resources:
Foxp3 regulates transcription of [this gene product] [HTRIdb; PMID 20554955]
Binding partners, no direction known: Mdfi [HPRD, IntAct, SPIKE; PMID 16189514, 19060904, 16713569]; Ninl [HPRD, SPIKE; PMID 16189514]; Traf2 [HPRD, SPIKE; PMID 16189514, 16713569]; Ube2i [HPRD, SPIKE; PMID 16189514, 16713569]

Target: Zfp646
Identifier: A0A0G2KA68